Pathway: Folate transport and metabolism - Mesoplasma florum W37
KEGG pathway mfw04981
Organism: Mesoplasma florum W37 (Prokaryotes > Bacteria > Mycoplasmatota > Mesoplasma)
Projected from a reference pathway through KEGG orthologs, so not all of it need apply to this organism.
Class: Organismal Systems > Digestive system

[Genes]
* mflW37_2580: 5-formyltetrahydrofolate cyclo-ligase [K01934; EC 6.3.3.2]
* mflW37_4050: Dihydrofolate reductase [K00287; EC 1.5.1.3]
* mflW37_1130: Serine hydroxymethyltransferase [K00600; EC 2.1.2.1]
* mflW37_4440: Thymidylate synthase [K00560; EC 2.1.1.45]
